Membrane Lipid Metabolism in Anditalea andensis LY1
Subsystem of EMBL GEMs Anditalea andensis LY1, a genome-scale metabolic model of Anditalea andensis LY1. It holds 42 reactions and 21 genes.
The model file names no subsystems; reactions are grouped by the subsystem or pathway that their identifiers have in BiGG, VMH, KEGG or MetaCyc, so a group may be only a fragment of its pathway.

1. Acetyl-CoA C-acyltransferase (decanoyl-CoA) (r), EC 2.3.1.9
   3-Oxododecanoyl-CoA + CoA → Acetyl-CoA + Decanoyl-CoA (n-C10:0CoA)  (cytosol)

2. Acetyl-CoA C-acetyltransferase, EC 2.3.1.9
   2 Acetyl-CoA ⇌ Acetoacetyl-CoA + CoA  (cytosol)
   Genes: WP_035077204.1

3. 3-hydroxyacyl-CoA dehydrogenase (acetoacetyl-CoA), EC 1.1.1.35
   Acetoacetyl-CoA + H+ + NADH ⇌ (S)-3-Hydroxybutanoyl-CoA + NAD+  (cytosol)
   Genes: WP_035072806.1

4. 3-hydroxyacyl-CoA dehydratase (3-hydroxybutanoyl-CoA), EC 4.2.1.55
   (S)-3-Hydroxybutanoyl-CoA ⇌ Crotonoyl-CoA + H2O  (cytosol)
   Genes: WP_035070587.1

5. Acyl-CoA dehydrogenase (butanoyl-CoA), EC 1.3.99.3
   Butanoyl-CoA + FAD ⇌ Crotonoyl-CoA + FADH2  (cytosol)
   Genes: WP_035073916.1 or WP_035078335.1

6. Acetyl-CoA C-acyltransferase (butanoyl-CoA) (r), EC 2.3.1.9
   Acetyl-CoA + Butanoyl-CoA ⇌ 3-Oxohexanoyl-CoA + CoA  (cytosol)
   Genes: WP_035074423.1

7. 3-hydroxyacyl-CoA dehydrogenase (3-oxohexanoyl-CoA), EC 1.1.1.35
   3-Oxohexanoyl-CoA + H+ + NADH ⇌ (S)-3-Hydroxyhexanoyl-CoA + NAD+  (cytosol)
   Genes: WP_035072806.1 or WP_035074424.1

8. 3-hydroxyacyl-CoA dehydratase (3-hydroxyhexanoyl-CoA), EC 4.2.1.74
   (S)-3-Hydroxyhexanoyl-CoA ⇌ H2O + Trans-Hex-2-enoyl-CoA  (cytosol)
   Genes: WP_035070587.1

9. Acyl-CoA dehydrogenase (hexanoyl-CoA), EC 1.3.99.3
   FAD + Hexanoyl-CoA (n-C6:0CoA) ⇌ FADH2 + Trans-Hex-2-enoyl-CoA  (cytosol)
   Genes: WP_035073916.1 or WP_035078335.1

10. Acetyl-CoA C-acyltransferase (hexanoyl-CoA) (r), EC 2.3.1.9
   Acetyl-CoA + Hexanoyl-CoA (n-C6:0CoA) ⇌ 3-Oxooctanoyl-CoA + CoA  (cytosol)
   Genes: WP_035074423.1

11. 3-hydroxyacyl-CoA dehydrogenase (3-oxooctanoyl-CoA), EC 1.1.1.35
   3-Oxooctanoyl-CoA + H+ + NADH ⇌ (S)-3-Hydroxyoctanoyl-CoA + NAD+  (cytosol)
   Genes: WP_035072806.1 or WP_035074424.1

12. 3-hydroxyacyl-CoA dehydratase (3-hydroxyoctanoyl-CoA), EC 4.2.1.74
   (S)-3-Hydroxyoctanoyl-CoA ⇌ H2O + Trans-Oct-2-enoyl-CoA  (cytosol)
   Genes: WP_035070587.1

13. Acyl-CoA dehydrogenase (octanoyl-CoA), EC 1.3.99.3
   FAD + Octanoyl-CoA (n-C8:0CoA) ⇌ FADH2 + Trans-Oct-2-enoyl-CoA  (cytosol)
   Genes: WP_035078335.1

14. Acetyl-CoA C-acyltransferase (octanoyl-CoA) (r), EC 2.3.1.9
   Acetyl-CoA + Octanoyl-CoA (n-C8:0CoA) ⇌ 3-Oxodecanoyl-CoA + CoA  (cytosol)
   Genes: WP_035074423.1

15. 3-hydroxyacyl-CoA dehydrogenase (3-oxodecanoyl-CoA), EC 1.1.1.35
   3-Oxodecanoyl-CoA + H+ + NADH ⇌ (S)-3-Hydroxydecanoyl-CoA + NAD+  (cytosol)
   Genes: WP_035072806.1 or WP_035074424.1

16. 3-hydroxyacyl-CoA dehydratase (3-hydroxydecanoyl-CoA), EC 4.2.1.74
   (S)-3-Hydroxydecanoyl-CoA ⇌ Trans-Dec-2-enoyl-CoA + H2O  (cytosol)
   Genes: WP_035070587.1

17. Acyl-CoA dehydrogenase (decanoyl-CoA), EC 1.3.99.3
   Decanoyl-CoA (n-C10:0CoA) + FAD ⇌ Trans-Dec-2-enoyl-CoA + FADH2  (cytosol)
   Genes: WP_035078335.1

18. Acetyl-CoA C-acyltransferase (dodecanoyl-CoA) (r), EC 2.3.1.9
   Acetyl-CoA + Dodecanoyl-CoA (n-C12:0CoA) ⇌ 3-Oxotetradecanoyl-CoA + CoA  (cytosol)

19. 3-hydroxyacyl-CoA dehydrogenase (3-oxotetradecanoyl-CoA), EC 1.1.1.35
   3-Oxotetradecanoyl-CoA + H+ + NADH ⇌ (S)-3-Hydroxytetradecanoyl-CoA + NAD+  (cytosol)
   Genes: WP_035072806.1 or WP_035074424.1

20. 3-hydroxyacyl-CoA dehydratase (3-hydroxytetradecanoyl-CoA), EC 4.2.1.74
   (S)-3-Hydroxytetradecanoyl-CoA ⇌ H2O + Trans-Tetradec-2-enoyl-CoA  (cytosol)
   Genes: WP_035070587.1

21. Acyl-CoA dehydrogenase (tetradecanoyl-CoA), EC 1.3.99.3
   FAD + Tetradecanoyl-CoA (n-C14:0CoA) ⇌ FADH2 + Trans-Tetradec-2-enoyl-CoA  (cytosol)
   Genes: WP_035078335.1

22. 3-cis-2-trans-enoyl-CoA isomerase, EC 5.3.3.8
   Tetradecenoyl-CoA (n-C14:1CoA) ⇌ Trans-Tetradec-2-enoyl-CoA  (cytosol)
   Genes: WP_035070587.1

23. Acetyl-CoA C-acyltransferase (tetradecanoyl-CoA) (r), EC 2.3.1.9
   Acetyl-CoA + Tetradecanoyl-CoA (n-C14:0CoA) ⇌ 3-Oxohexadecanoyl-CoA + CoA  (cytosol)
   Genes: WP_035074423.1

24. 3-hydroxyacyl-CoA dehydrogenase (3-oxohexadecanoyl-CoA), EC 1.1.1.35
   3-Oxohexadecanoyl-CoA + H+ + NADH ⇌ (S)-3-Hydroxyhexadecanoyl-CoA + NAD+  (cytosol)
   Genes: WP_035072806.1 or WP_035074424.1

25. 3-hydroxyacyl-CoA dehydratase (3-hydroxyhexadecanoyl-CoA), EC 4.2.1.74
   (S)-3-Hydroxyhexadecanoyl-CoA ⇌ H2O + Trans-Hexadec-2-enoyl-CoA  (cytosol)
   Genes: WP_035070587.1

26. Acyl-CoA dehydrogenase (hexadecanoyl-CoA), EC 1.3.99.3
   FAD + Palmitoyl-CoA (n-C16:0CoA) ⇌ FADH2 + Trans-Hexadec-2-enoyl-CoA  (cytosol)
   Genes: WP_035078335.1

27. 3-cis-2-trans-enoyl-CoA isomerase, EC 5.3.3.8
   Hexadecenoyl-CoA (n-C16:1CoA) ⇌ Trans-Hexadec-2-enoyl-CoA  (cytosol)
   Genes: WP_035070587.1

28. Acetyl-CoA acyltransferase (hexadecanoyl-CoA), (r)
   3-Oxooctadecanoyl-CoA + CoA ⇌ Acetyl-CoA + Palmitoyl-CoA (n-C16:0CoA)  (cytosol)

29. Acetyl-CoA carboxylase, EC 6.4.1.2
   Acetyl-CoA + ATP + Bicarbonate → ADP + H+ + Malonyl-CoA + Phosphate  (cytosol)
   Genes: WP_035071397.1 and WP_035071400.1 and WP_035072612.1 and WP_035076021.1

30. Malonyl-CoA-ACP transacylase, EC 2.3.1.86
   Acyl carrier protein + Malonyl-CoA ⇌ CoA + Malonyl-[acyl-carrier protein]  (cytosol)
   Genes: WP_035070746.1 or (WP_010855324.1 and WP_035070746.1)

31. Beta-ketoacyl-ACP synthase, EC 2.3.1.86
   Acetyl-ACP + H+ + Malonyl-[acyl-carrier protein] → Acyl carrier protein + Acetoacetyl-ACP + CO2  (cytosol)
   Genes: WP_035071391.1 or WP_035076831.1 or (WP_035074383.1 and WP_035076831.1)

32. Acetyl-CoA ACP transacylase, EC 2.3.1.86
   Acyl carrier protein + Acetyl-CoA ⇌ Acetyl-ACP + CoA  (cytosol)
   Genes: WP_035070412.1 or WP_035071391.1 or WP_035074383.1 or WP_035076831.1 or (WP_010855324.1 and WP_035070412.1)

33. Beta-ketoacyl-ACP synthase (2), EC 2.3.1.180
   Acetyl-CoA + H+ + Malonyl-[acyl-carrier protein] → Acetoacetyl-ACP + CO2 + CoA  (cytosol)
   Genes: WP_035070412.1 or WP_035071391.1 or WP_035076831.1 or (WP_035074383.1 and WP_035076831.1)

34. 3-hydroxy-myristoyl-ACP synthesis
   Dodecanoyl-ACP (n-C12:0ACP) + 2 H+ + Malonyl-[acyl-carrier protein] + NADPH → (R)-3-Hydroxytetradecanoyl-[acyl-carrier protein] + Acyl carrier protein + CO2 + NADP+  (cytosol)
   Genes: (WP_035068995.1 and WP_035076831.1) or (WP_035069901.1 and WP_035074383.1 and WP_035076831.1) or (WP_035072257.1 and WP_035074383.1 and WP_035076831.1) or (WP_035074383.1 and WP_035076831.1 and WP_035077458.1)

35. Malonyl-ACP decarboxylase, EC 4.1.1.87
   H+ + Malonyl-[acyl-carrier protein] → Acetyl-ACP + CO2  (cytosol)
   Genes: WP_035071391.1 or WP_035076831.1

36. Acyl-CoA dehydrogenase (dodecanoyl-CoA), EC 1.3.99.3
   Dodecanoyl-CoA (n-C12:0CoA) + FAD → Trans-Dodec-2-enoyl-CoA + FADH2  (cytosol)
   Genes: WP_035078335.1

37. 3-hydroxyacyl-CoA dehydratase (3-hydroxydodecanoyl-CoA), EC 4.2.1.74
   (S)-3-Hydroxydodecanoyl-CoA ⇌ Trans-Dodec-2-enoyl-CoA + H2O  (cytosol)
   Genes: WP_035070587.1

38. Acyl-CoA dehydrogenase (octadecanoyl-CoA)
   FAD + Stearoyl-CoA (n-C18:0CoA) ⇌ FADH2 + Trans-Octadec-2-enoyl-CoA  (cytosol)
   Genes: WP_035078335.1

39. 3-cis-2-trans-enoyl-CoA isomerase, EC 5.3.3.8
   Octadecenoyl-CoA (n-C18:1CoA) ⇌ Trans-Octadec-2-enoyl-CoA  (cytosol)
   Genes: WP_035070587.1

40. 3-hydroxyacyl-CoA dehydratase (3-hydroxyoctadecanoyl-CoA), EC 4.2.1.134
   (S)-3-Hydroxyoctadecanoyl-CoA ⇌ H2O + Trans-Octadec-2-enoyl-CoA  (cytosol)
   Genes: WP_035070587.1

41. 3-hydroxyacyl-CoA dehydrogenase (3-oxododecanoyl-CoA), EC 1.1.1.35
   3-Oxododecanoyl-CoA + H+ + NADH ⇌ (S)-3-Hydroxydodecanoyl-CoA + NAD+  (cytosol)
   Genes: WP_035072806.1 or WP_035074424.1

42. 3-hydroxyacyl-CoA dehydrogenase (3-oxooctadecanoyl-CoA), peroxisomal, EC 1.1.1.35
   3-Oxooctadecanoyl-CoA + H+ + NADH ⇌ (S)-3-Hydroxyoctadecanoyl-CoA + NAD+  (cytosol)
   Genes: WP_035072806.1